Fertilization

Organism: Canis familiaris
Source: Reactome R-CFA-1187000; GO: single fertilization (GO:0007338)

Inferred computationally, by protein orthology, from the curated human pathway; names of forms and residue numbers follow that pathway's proteins.

Part of: Reproduction
Child pathways:
- Sperm Motility And Taxes (followed by: Interaction With Cumulus Cells And The Zona Pellucida)
- Interaction With Cumulus Cells And The Zona Pellucida
- Acrosome Reaction and Sperm:Oocyte Membrane Binding

Evidence (PubMed): 16467268, 12479616

Participating genes (sub-pathways included) (24): A0A8I3N5M8, ACR, ADAM2, ADAM20, ADAM21, B4GALT1, CATSPER1, CATSPER2, CATSPER3, CATSPER4, CATSPERB, CATSPERG, CD9, HVCN1, IZUMO1, IZUMO2, IZUMO3, IZUMO4, KCNU1, OVGP1, SPAM1, ZP2, ZP3, ZP4